Oxidative phosphorylation - Falco rusticolus (gyrfalcon)
KEGG pathway frs00190
Organism: Falco rusticolus (gyrfalcon) (Eukaryotes > Animals > Birds > Falconiformes)
Genes are placed on KEGG's reference pathway by orthology. The organism may not use every step.
Only part of this genome's gene assignments is listed here.
Class: Metabolism > Energy metabolism

Reactions
Succinate + Quinone => Fumarate + Hydroquinone. Quinone + Succinate <=> Hydroquinone + Fumarate (R02164, EC 1.3.5.1). Catalysed by succinate dehydrogenase (ubiquinone) cytochrome b560 subunit: SDHC (119159244).
Ubiquinone + NADH + H+ => Ubiquinol + NAD+. Ubiquinone + NADH + H+ + 4 H+ <=> Ubiquinol + NAD+ + 4 H+ (R11945, EC 7.1.1.2). Catalysed by NADH-ubiquinone oxidoreductase chain 1: ND1 (26890162); NADH-ubiquinone oxidoreductase chain 3: ND3 (26890174); NADH-ubiquinone oxidoreductase chain 4: ND4 (26890153); NADH-ubiquinone oxidoreductase chain 6: ND6 (26890180); NADH dehydrogenase (ubiquinone) Fe-S protein 1: NDUFS1 (119152080); NADH dehydrogenase (ubiquinone) Fe-S protein 3: NDUFS3 (119150947); NADH dehydrogenase (ubiquinone) Fe-S protein 8: NDUFS8 (119154389); NADH dehydrogenase (ubiquinone) flavoprotein 1: NDUFV1 (119154360); NADH dehydrogenase (ubiquinone) flavoprotein 2: NDUFV2 (119144226).

Other genes on the map
CYTB (26890155): ubiquinol-cytochrome c reductase cytochrome b subunit [K00412]
119145955: ubiquinol-cytochrome c reductase core subunit 2 [K00415]
119155313: ubiquinol-cytochrome c reductase subunit 6 [K00416]
119152385: ubiquinol-cytochrome c reductase subunit 8 [K00418]
119145418: ubiquinol-cytochrome c reductase subunit 9 [K00419]
119146642: cytochrome b-c1 complex subunit 10 [K00420]
ATP4A (119144541): H+/K+-exchanging ATPase subunit alpha [K01542; EC 7.2.2.19]
ATP4B (119143541): H+/K+-exchanging ATPase subunit beta [K01543; EC 7.2.2.19]
ATP12A (119158188): non-gastric H+/K+-exchanging ATPase [K01544; EC 7.2.2.19]
ATP6 (26890149): F-type H+-transporting ATPase subunit a [K02126]
ATP5MC3 (119152653): F-type H+-transporting ATPase subunit c [K02128]
ATP5MC1 (119158790): F-type H+-transporting ATPase subunit c [K02128]
ATP5ME (119141697): F-type H+-transporting ATPase subunit e [K02129]
ATP5MF (119146970): F-type H+-transporting ATPase subunit f [K02130]
119140614: F-type H+-transporting ATPase subunit alpha [K02132]
ATP5F1A (119141188): F-type H+-transporting ATPase subunit alpha [K02132]
ATP5F1B (119159281): F-type H+-transporting ATPase subunit beta [K02133; EC 7.1.2.2]
ATP5F1E (119155071): F-type H+-transporting ATPase subunit epsilon [K02135]
ATP5F1C (119148525): F-type H+-transporting ATPase subunit gamma [K02136]
ATP5PO (119142877): F-type H+-transporting ATPase subunit O [K02137]
ATP5PD (119157183): F-type H+-transporting ATPase subunit d [K02138]
ATP5MG (119158284): F-type H+-transporting ATPase subunit g [K02140]
ATP6V1H (119144484): V-type H+-transporting ATPase subunit H [K02144]
ATP6V0D2 (119145095): V-type H+-transporting ATPase subunit d [K02146]
ATP6V0D1 (119157750): V-type H+-transporting ATPase subunit d [K02146]
ATP6V1B2 (119140327): V-type H+-transporting ATPase subunit B [K02147]
ATP6V1B1 (119151767): V-type H+-transporting ATPase subunit B [K02147]
ATP6V1C1 (119144496): V-type H+-transporting ATPase subunit C [K02148]
ATP6V1C2 (119149748): V-type H+-transporting ATPase subunit C [K02148]
ATP6V1D (119151039): V-type H+-transporting ATPase subunit D [K02149]
ATP6V1E1 (119149354): V-type H+-transporting ATPase subunit E [K02150]
ATP6V1F (119149182): V-type H+-transporting ATPase subunit F [K02151]
ATP6V1G1 (119153764): V-type H+-transporting ATPase subunit G [K02152]
ATP6V1G3 (119155591): V-type H+-transporting ATPase subunit G [K02152]
ATP6V0E1 (119152489): V-type H+-transporting ATPase subunit e [K02153]
119153785: V-type H+-transporting ATPase subunit e [K02153]
ATP6V0A2 (119142430): V-type H+-transporting ATPase subunit a [K02154]
ATP6V0A4 (119149035): V-type H+-transporting ATPase subunit a [K02154]
TCIRG1 (119154349): V-type H+-transporting ATPase subunit a [K02154]
ATP6V0A1 (119159087): V-type H+-transporting ATPase subunit a [K02154]
COX1 (26890170): cytochrome c oxidase subunit 1 [K02256; EC 7.1.1.9]
119158137: heme o synthase [K02257; EC 2.5.1.141]
119148822: cytochrome c oxidase assembly protein subunit 17 [K02260]
COX3 (26890150): cytochrome c oxidase subunit 3 [K02262]
119157817: cytochrome c oxidase subunit 4 [K02263]
119151337: cytochrome c oxidase subunit 5a [K02264]
119154973: cytochrome c oxidase subunit 6a [K02266]
119145283: cytochrome c oxidase subunit 6b [K02267]
119145098: cytochrome c oxidase subunit 6c [K02268]
119157498: cytochrome c oxidase subunit 7b [K02271]
119141759: cytochrome c oxidase subunit 7c [K02272]
ATP6V0B (119155574): V-type H+-transporting ATPase 21kDa proteolipid subunit [K03661]
NDUFS5 (119145407): NADH dehydrogenase (ubiquinone) Fe-S protein 5 [K03938]
NDUFS6 (119144975): NADH dehydrogenase (ubiquinone) Fe-S protein 6 [K03939]
NDUFV3 (119142987): NADH dehydrogenase (ubiquinone) flavoprotein 3 [K03944]
NDUFA2 (119152676): NADH dehydrogenase (ubiquinone) 1 alpha subcomplex subunit 2 [K03946]
NDUFA5 (119148563): NADH dehydrogenase (ubiquinone) 1 alpha subcomplex subunit 5 [K03949]
NDUFA8 (119153647): NADH dehydrogenase (ubiquinone) 1 alpha subcomplex subunit 8 [K03952]
NDUFA9 (119148592): NADH dehydrogenase (ubiquinone) 1 alpha subcomplex subunit 9 [K03953]
NDUFAB1 (119145939): NADH dehydrogenase (ubiquinone) 1 alpha/beta subcomplex 1, acyl-carrier protein [K03955]
NDUFB2 (119149478): NADH dehydrogenase (ubiquinone) 1 beta subcomplex subunit 2 [K03958]
NDUFB3 (119152533): NADH dehydrogenase (ubiquinone) 1 beta subcomplex subunit 3 [K03959]
NDUFB5 (119156777): NADH dehydrogenase (ubiquinone) 1 beta subcomplex subunit 5 [K03961]
NDUFB8 (119153357): NADH dehydrogenase (ubiquinone) 1 beta subcomplex subunit 8 [K03964]
NDUFB10 (119146472): NADH dehydrogenase (ubiquinone) 1 beta subcomplex subunit 10 [K03966]
119147159: cytochrome c [K08738]
NDUFA13 (119146236): NADH dehydrogenase (ubiquinone) 1 alpha subcomplex subunit 13 [K11353]

Modules complete in this genome
Cytochrome bc1 complex respiratory unit (M00151)
V-type ATPase, eukaryotes (M00160)
